Vesicle trafficking > Golgi-ER retrograde trafficking
Lonicera japonica, MapMan bin assignment (PLAZA 5.0)

Identifier: 22.2
Parent bin: Vesicle trafficking
Child terms with annotated genes: Vesicle trafficking > Golgi-ER retrograde trafficking > Coat protein I (COPI) coatomer machinery (15); Vesicle trafficking > Golgi-ER retrograde trafficking > protein cargo receptor activities (16); Vesicle trafficking > Golgi-ER retrograde trafficking > vesicle tethering (19)

Vesicle trafficking > Golgi-ER retrograde trafficking > Coat protein I (COPI) coatomer machinery (15):
- Lj1A1156T44
- Lj2A310T42
- Lj2A337T32
- Lj4A30T27
- Lj4C790T15
- Lj5A191T46
- Lj5A198T89
- Lj5A41T71
- Lj5C198T18
- Lj5C267G4
- Lj5C61T10
- Lj7A748T60
- Lj9A507G78
- Lj9A541T95
- Lj9C298T10

Vesicle trafficking > Golgi-ER retrograde trafficking > protein cargo receptor activities (16):
- Lj1A867T32
- Lj2A317G36
- Lj2A317T34
- Lj3C888T9
- Lj4A106G63
- Lj4A63G82
- Lj4A766G65
- Lj4C721G30
- Lj4C788G10
- Lj5C240G6
- Lj6P552T25
- Lj7A380G30
- Lj7C75T6
- Lj7C82G4
- Lj8A166G89
- Lj9A374T111

Vesicle trafficking > Golgi-ER retrograde trafficking > vesicle tethering (19):
Lj6C103G5, Lj2A831G19, Lj2A356T45, Lj6A103G48, Lj1A601G23, Lj7A264G15, Lj7C264G4, Lj9A607T84, Lj7C259T3, Lj7A258G43, Lj9A461G45, Lj4C921G8, Lj8A131T30, Lj9C202G6, Lj1C1024G7, Lj8C100T15, Lj1A979T84, Lj9C477T19, Lj6C86G4
